MapMan bin: Nutrient uptake > metal homeostasis > iron > iron storage > non-haem ferritin
Species: Calamus simplicifolius
Database: MapMan bin assignment (PLAZA 5.0)
Identifier: 25.4.2.4.1
Parent bin: Nutrient uptake > metal homeostasis > iron > iron storage

Genes assigned to this bin (5):
CALSI_Maker00005682, CALSI_Maker00005781, CALSI_Maker00023741, CALSI_Maker00033043, CALSI_Maker00033296
